Organism: Danio rerio

Inferred computationally, by protein orthology, from the curated human pathway; names of forms and residue numbers follow that pathway's proteins.

Steps, following the curated links (steps without a link are placed after those that make their inputs):

Step 1. ATM phosphorylates TP53 at S15
Inputs: TP53 Tetramer + 4 ATP
Outputs: 4 ADP + p-S15-TP53 Tetramer
Compartment: nucleoplasm
Catalyst: phospho-atm, protein serine/threonine kinase activity (EC 2.7.11.-)
Where:
  TP53 Tetramer = complex of 4 TP53
  p-S15-TP53 Tetramer = complex of 4 p-S15-TP53 (tp53)
  p-S15-TP53 (tp53): with O-phospho-L-serine at 15
  phospho-atm: with O-phospho-L-serine at 1981, N6-acetyl-L-lysine at 3016
References, PMID: 9733514, 9843217, 9733515
Follows, from another pathway: TP53 forms homotetramers; MRN activates ATM; MRN bound to shortened telomeres activates ATM
Next: step 5

Step 2. ATR phosphorylates TP53
Inputs: TP53 Tetramer + 4 ATP
Outputs: 4 ADP + p-S15-TP53 Tetramer
Compartment: nucleoplasm
Catalyst: ATR:ATRIP:RPA:3' overhanging ssDNA-DSBs:p-MRN:p-S1981,Ac-K3016-ATM:KAT5:BRCA1-C complex:EXO1,DNA2:BLM,WRN:p-S990,Ac-K1249-BRIP1:RAD17:RFC:RAD9:HUS1:RAD1:RHNO1:TOPBP1, protein serine/threonine kinase activity (EC 2.7.11.-)
Where:
  ATR:ATRIP:RPA:3' overhanging ssDNA-DSBs:p-MRN:p-S1981,Ac-K3016-ATM:KAT5:BRCA1-C complex:EXO1,DNA2:BLM,WRN:p-S990,Ac-K1249-BRIP1:RAD17:RFC:RAD9:HUS1:RAD1:RHNO1:TOPBP1 = complex of RAD9:HUS1:RAD1, RAD17:RFC, RHNO1, ATR:ATRIP:RPA:3' overhanging ssDNA-DSBs:p-MRN:p-S1981,Ac-K3016-ATM:KAT5:BRCA1-C complex:EXO1,DNA2:BLM,WRN:p-S990,Ac-K1249-BRIP1, TOPBP1
  RAD9:HUS1:RAD1 = complex of Ghost homologue of HUS1, RAD1, RAD9
  RAD9 = any of RAD9A, RAD9B
  RAD17:RFC = complex of RFC4, RFC3, Ghost homologue of RFC2, RFC5, RAD17
  ATR:ATRIP:RPA:3' overhanging ssDNA-DSBs:p-MRN:p-S1981,Ac-K3016-ATM:KAT5:BRCA1-C complex:EXO1,DNA2:BLM,WRN:p-S990,Ac-K1249-BRIP1 = complex of RPA:3' overhanging ssDNA-DSBs:p-MRN:p-S1981,Ac-K3016-ATM:KAT5:BRCA1-C complex:EXO1,DNA2:BLM,WRN:p-S990,Ac-K1249-BRIP1, ATR:ATRIP
  RPA:3' overhanging ssDNA-DSBs:p-MRN:p-S1981,Ac-K3016-ATM:KAT5:BRCA1-C complex:EXO1,DNA2:BLM,WRN:p-S990,Ac-K1249-BRIP1 = complex of 3' overhanging ssDNA-DSBs:p-MRN:p-S1981,Ac-K3016-ATM:KAT5:BRCA1-C complex:EXO1,DNA2:BLM,WRN:p-S990,Ac-K1249-BRIP1, RPA heterotrimer
  3' overhanging ssDNA-DSBs:p-MRN:p-S1981,Ac-K3016-ATM:KAT5:BRCA1-C complex:EXO1,DNA2:BLM,WRN:p-S990,Ac-K1249-BRIP1 = complex of 3' overhanging ssDNA-DSBs:p-MRN:p-S1981,Ac-K3016-ATM:KAT5, EXO1,DNA2:BLM,WRN, BRCA1-C complex, phospho-brip1
  3' overhanging ssDNA-DSBs:p-MRN:p-S1981,Ac-K3016-ATM:KAT5 = complex of 3' overhanging ssDNA-DSBs:p-MRN, kat5a, phospho-atm
  3' overhanging ssDNA-DSBs:p-MRN = complex of 3' overhanging DNA at resected DSB ends, p-MRN
  p-MRN = complex of phospho-nbn, RAD50, MRE11A
  phospho-nbn: with O-phospho-L-serine at 343
  EXO1,DNA2:BLM,WRN = any of DNA2:BLM:TOP3A:RMI1:RMI2, DNA2:WRN
  DNA2:BLM:TOP3A:RMI1:RMI2 = complex of DNA2 homologue A0A8M9PSF9, BLM:TOP3A:RMI1:RMI2
  BLM:TOP3A:RMI1:RMI2 = complex of RMI2, Ghost homologue of BLM, TOP3A, RMI1
  DNA2:WRN = complex of DNA2 homologue A0A8M9PSF9, WRN
  BRCA1-C complex = complex of p-S327,T847,T859-RBBP8 homotetramer, Ghost homologue of p-5S-BRCA1:p-2T-BARD1
  p-S327,T847,T859-RBBP8 homotetramer = complex of 4 phospho-rbbp8 {O-phospho-L-serine at 327, O-phospho-L-threonine at 847, O-phospho-L-threonine at 859}
  phospho-brip1: with O-phospho-L-serine at 990, N6-acetyl-L-lysine at 1249
  RPA heterotrimer = complex of RPA2, RPA3, RPA1
  ATR:ATRIP = complex of Ghost homologue of ATR, ATRIP
References, PMID: 9925639, 10435622
Follows, from another pathway: TP53 forms homotetramers; ATR activation at DNA DSBs
Next: step 5

Step 3. AMPK phosphorylates TP53
Inputs: TP53 Tetramer + 4 ATP
Outputs: 4 ADP + p-S15-TP53 Tetramer
Compartment: nucleoplasm
Catalyst: Activated AMPK heterotrimer, AMP-activated protein kinase activity (EC 2.7.11.1)
Where:
  Activated AMPK heterotrimer = complex of AMP, prkab1a, p-AMPK alpha, AMPK gamma
  p-AMPK alpha = any of p-T172-PRKAA2 (prkaa2), p-T183-PRKAA1 (prkaa1)
  p-T172-PRKAA2 (prkaa2): with O-phospho-L-threonine at 172
  p-T183-PRKAA1 (prkaa1): with O-phospho-L-threonine at 183
  AMPK gamma = any of PRKAG1, prkag2b, prkag3b
References, PMID: 15866171, 24874608
Follows, from another pathway: TP53 forms homotetramers
Next: step 5

Step 4. TP53RK phosphorylates TP53
Inputs: TP53 Tetramer + 4 ATP
Outputs: 4 ADP + p-S15-TP53 Tetramer
Compartment: nucleoplasm
Catalyst: TP53RK, protein serine/threonine kinase activity (EC 2.7.11.-)
References, PMID: 11546806, 12914926
Follows, from another pathway: TP53 forms homotetramers
Next: step 5

Step 5. PLK3 phosphorylates TP53
Inputs: p-S15-TP53 Tetramer + 4 ATP
Outputs: 4 ADP + p-S15,S20-TP53 Tetramer
Compartment: nucleoplasm
Catalyst: PLK3, protein serine/threonine kinase activity (EC 2.7.11.-)
Where:
  p-S15,S20-TP53 Tetramer = complex of 4 p-S15,S20-TP53 (tp53)
  p-S15,S20-TP53 (tp53): with O-phospho-L-serine at 20, O-phospho-L-serine at 15
References, PMID: 11447225, 11551930
Next: step 6, step 9, step 14, step 12
Leads on, in another pathway, to: SMYD2 methylates TP53; p53 family members bind ASPP1 or ASPP2; TP53 binds PPP1R13L; RNF34 or RFFL ubiquitinates phosphorylated TP53; TP53 binds POU4F2; TP53 binds POU4F1; SETD8 methylates TP53

Step 6. NOC2L binds TP53
Inputs: p-S15,S20-TP53 Tetramer + NOC2L
Outputs: NOC2L:p-S15,S20-TP53
Compartment: nucleoplasm
Where:
  NOC2L:p-S15,S20-TP53 = complex of p-S15,S20-TP53 Tetramer, NOC2L
References, PMID: 16322561
Next: step 7

Step 7. AURKB binds TP53
Inputs: NOC2L:p-S15,S20-TP53 + AURKB
Outputs: AURKB:NOC2L:p-S15,S20-TP53
Compartment: nucleoplasm
Where:
  AURKB:NOC2L:p-S15,S20-TP53 = complex of NOC2L:p-S15,S20-TP53, AURKB
References, PMID: 20959462
Next: step 8

Step 8. AURKB phosphorylates TP53
Inputs: AURKB:NOC2L:p-S15,S20-TP53 + 4 ATP
Outputs: 4 ADP + AURKB:NOC2L:p-S15,S20,S269,T284-TP53
Compartment: nucleoplasm
Catalyst: AURKB:NOC2L:p-S15,S20-TP53, protein serine/threonine kinase activity (active unit: AURKB) (EC 2.7.11.-)
Where:
  AURKB:NOC2L:p-S15,S20,S269,T284-TP53 = complex of p-S15,S20,S269,T284-TP53 Tetramer, NOC2L, AURKB
  p-S15,S20,S269,T284-TP53 Tetramer = complex of 4 p-S15,S20,S269,T284-TP53 (tp53)
  p-S15,S20,S269,T284-TP53 (tp53): with O-phospho-L-serine at 20, O-phospho-L-serine at 15, O-phospho-L-serine at 269, O-phospho-L-threonine at 284
References, PMID: 20959462

Step 9. TP53INP1 and HIPK2 bind TP53
Inputs: tp53inp1 + p-HIPK2:PIN1 + p-S15,S20-TP53 Tetramer
Outputs: TP53INP1:p-HIPK2:PIN1:p-S15,S20-TP53
Compartment: nucleoplasm
Where:
  p-HIPK2:PIN1 = complex of PIN1, p-HIPK2 (hipk2)
  p-HIPK2 (hipk2): with phosphorylated residue
  TP53INP1:p-HIPK2:PIN1:p-S15,S20-TP53 = complex of tp53inp1, p-HIPK2:PIN1, p-S15,S20-TP53 Tetramer
References, PMID: 23485397, 24145406, 12851404, 11511362, 23000554
Next: step 10

Step 10. HIPK2 phosphorylates TP53
Inputs: TP53INP1:p-HIPK2:PIN1:p-S15,S20-TP53 + 4 ATP
Outputs: tp53inp1 + p-HIPK2:PIN1 + 4 ADP + p-S15,S20,S46-TP53 Tetramer
Compartment: nucleoplasm
Catalyst: TP53INP1:p-HIPK2:PIN1:p-S15,S20-TP53, protein serine/threonine kinase activity (active unit: p-HIPK2 (hipk2)) (EC 2.7.11.-)
Where:
  p-S15,S20,S46-TP53 Tetramer = complex of 4 p-S15,S20,S46-TP53 (tp53)
  p-S15,S20,S46-TP53 (tp53): with O-phospho-L-serine at 15, O-phospho-L-serine at 20, O-phospho-L-serine at 46
References, PMID: 11740489, 12851404, 11511362, 11780126

Step 11. CK2 binds FACT
Inputs: Casein kinase II + FACT complex
Outputs: CK2:FACT
Compartment: nucleoplasm
Where:
  Casein kinase II = complex of 2 CSNK2B, CSN2KA dimer
  CSN2KA dimer = any of CSNK2A1 dimer, CSNK2A1:CSNK2A2, CSNK2A2 dimer
  CSNK2A1 dimer = complex of 2 A0A0R4IE41
  CSNK2A1:CSNK2A2 = complex of A0A0R4IE41, CSNK2A2 (csnk2a2b)
  CSNK2A2 dimer = complex of 2 CSNK2A2 (csnk2a2b)
  FACT complex = complex of supt16h, ssrp1a
  CK2:FACT = complex of Casein kinase II, FACT complex
References, PMID: 12393879, 11239457
Next: step 12

Step 12. CK2:FACT phosphorylates TP53
Inputs: p-S15,S20-TP53 Tetramer + 4 ATP
Outputs: 4 ADP + p-S15,S20,S392-TP53 Tetramer
Compartment: nucleoplasm
Catalyst: CK2:FACT, protein serine/threonine kinase activity (active unit: Casein kinase II) (EC 2.7.11.-)
Where:
  p-S15,S20,S392-TP53 Tetramer = complex of 4 p-S15,S20,S392-TP53 (tp53)
  p-S15,S20,S392-TP53 (tp53): with O-phospho-L-serine at 20, O-phospho-L-serine at 15, O-phospho-L-serine at 392
References, PMID: 12393879, 11239457

Step 13. ATM phosphorylates DYRK2
Inputs: DYRK2 + 2 ATP
Outputs: 2 ADP + p-T106,S442-DYRK2 (dyrk2)
Compartment: nucleoplasm
Catalyst: phospho-atm, protein serine/threonine kinase activity (EC 2.7.11.-)
Where:
  p-T106,S442-DYRK2 (dyrk2): with O-phospho-L-threonine at 106, O-phospho-L-serine at 442
References, PMID: 19965871
Follows, from another pathway: MRN activates ATM
Next: step 14

Step 14. DYRK2 phosphorylates TP53
Inputs: p-S15,S20-TP53 Tetramer + 4 ATP
Outputs: 4 ADP + p-S15,S20,S46-TP53 Tetramer
Compartment: nucleoplasm
Catalyst: p-T106,S442-DYRK2 (dyrk2), protein serine/threonine kinase activity (EC 2.7.11.-)
References, PMID: 17349958

Step 15. MAPKAPK5 phosphorylates TP53
Inputs: TP53 Tetramer + 4 ATP
Outputs: 4 ADP + p-S37-TP53 Tetramer
Compartment: nucleoplasm
Catalyst: phospho-p38 MAPK:p-T-182-MAPKAPK5, protein serine/threonine kinase activity (active unit: phospho-mapkapk5 {O-phospho-L-threonine at 182}) (EC 2.7.11.-)
Where:
  p-S37-TP53 Tetramer = complex of 4 p-S37-TP53 (tp53)
  p-S37-TP53 (tp53): with O-phospho-L-serine at 37
  phospho-p38 MAPK:p-T-182-MAPKAPK5 = complex of phospho-mapkapk5 {O-phospho-L-threonine at 182}, p-MAPK11/p-MAPK14
  p-MAPK11/p-MAPK14 = any of p-T180,Y182-MAPK11 (mapk11), Homologues of p-T180,Y182-MAPK14
  p-T180,Y182-MAPK11 (mapk11): with O-phospho-L-threonine at 180, O4'-phospho-L-tyrosine at 182
  Homologues of p-T180,Y182-MAPK14 = any of p-T180,Y182-MAPK14 (mapk14b), p-T180,Y182-MAPK14 (mapk14a)
  p-T180,Y182-MAPK14 (mapk14b): with O-phospho-L-threonine at 180, O4'-phospho-L-tyrosine at 182
  p-T180,Y182-MAPK14 (mapk14a): with O-phospho-L-threonine at 180, O4'-phospho-L-tyrosine at 182
References, PMID: 17254968
Follows, from another pathway: TP53 forms homotetramers; Active p38 MAPK phosphorylates MAPKAPK5

Step 16. MDM2 ubiquitinates DYRK2
Inputs: DYRK2 + Ubiquitin
Outputs: PolyUb-DYRK2 (dyrk2)
Compartment: nucleoplasm
Catalyst: p-S166,S188-MDM2 dimer, p-S166,S188-MDM2:MDM4, ubiquitin protein ligase activity (EC 2.3.2.-)
Where:
  Ubiquitin = any of RPS27A(1-76), ubc(1-76), UBB(1-76) (uba52), UBB(77-152) (uba52), UBB(153-228) (uba52), ubb(1-76)
  PolyUb-DYRK2 (dyrk2): with ubiquitinylated lysine
  p-S166,S188-MDM2 dimer, p-S166,S188-MDM2:MDM4 = any of p-S166,S188-MDM2 dimer, p-S166,S188-MDM2:MDM4
  p-S166,S188-MDM2 dimer = complex of 2 phospho-mdm2 {O-phospho-L-serine at 166, O-phospho-L-serine at 188}
  p-S166,S188-MDM2:MDM4 = complex of MDM4, phospho-mdm2 {O-phospho-L-serine at 166, O-phospho-L-serine at 188}
References, PMID: 19965871
Follows, from another pathway: MDM2 forms homo- or heterodimers

Step 17. TP53 binds HIPK1
Inputs: A0A0R4INQ1 + TP53 Tetramer
Outputs: TP53 Tetramer:HIPK1
Compartment: nucleoplasm
Where:
  TP53 Tetramer:HIPK1 = complex of A0A0R4INQ1, TP53 Tetramer
References, PMID: 12702766, 23676219
Follows, from another pathway: TP53 forms homotetramers

Step 18. CDK5 phosphorylates TP53
Inputs: TP53 Tetramer + 12 ATP
Outputs: 12 ADP + p-S15,S33,S46-TP53 Tetramer
Compartment: nucleoplasm
Catalyst: p-Y15,S159-CDK5:CDK5R1 (99-307), protein serine/threonine kinase activity (EC 2.7.11.-)
Where:
  p-S15,S33,S46-TP53 Tetramer = complex of 4 p-S15,S33,S46-TP53 (tp53)
  p-S15,S33,S46-TP53 (tp53): with O-phospho-L-serine at 15, O-phospho-L-serine at 33, O-phospho-L-serine at 46
  p-Y15,S159-CDK5:CDK5R1 (99-307) = complex of cdk5r1b(99-307), p-Y15,S159-CDK5 (cdk5)
  p-Y15,S159-CDK5 (cdk5): with O4'-phospho-L-tyrosine at 15, O-phospho-L-serine at 159
References, PMID: 10500146, 10604467, 12064478, 17591690, 18490454
Follows, from another pathway: TP53 forms homotetramers

Step 19. CDK2 phosphorylates TP53
Inputs: TP53 Tetramer + 4 ATP
Outputs: 4 ADP + p-S315-TP53 Tetramer
Compartment: nucleoplasm
Catalyst: CCNA:p-T160-CDK2, cyclin-dependent protein serine/threonine kinase activity (EC 2.7.11.22)
Where:
  p-S315-TP53 Tetramer = complex of 4 p-S315-TP53 (tp53)
  p-S315-TP53 (tp53): with O-phospho-L-serine at 315
  CCNA:p-T160-CDK2 = complex of p-T160-CDK2 (cdk2), CCNA
  p-T160-CDK2 (cdk2): with O-phospho-L-threonine at 160
  CCNA = any of CCNA1, CCNA2
References, PMID: 10884347
Follows, from another pathway: TP53 forms homotetramers

Step 20. TAF1 phosphorylates TP53
Inputs: TP53 Tetramer + 4 ATP
Outputs: 4 ADP + p-T55-TP53 Tetramer
Compartment: nucleoplasm
Catalyst: TFIID, protein serine/threonine kinase activity (EC 2.7.11.-)
Where:
  p-T55-TP53 Tetramer = complex of 4 p-T55-TP53 (tp53)
  p-T55-TP53 (tp53): with O-phospho-L-threonine at 55
  TFIID = complex of TAF15, TAF5, TAF6, TAF3, TAF13, taf9, TAF11, Ghost homologue of TAF1,TAF1L, TAF9, TAF7, TAF4, TAF10, TAF4B, TAF8, TAF12, TAF2, TBP
References, PMID: 15053879
Follows, from another pathway: TP53 forms homotetramers

Step 21. AURKA phosphorylates TP53
Inputs: TP53 Tetramer + 4 ATP
Outputs: 4 ADP + p-S315-TP53 Tetramer
Compartment: nucleoplasm
Catalyst: p-T288-AURKA:TPX2, protein serine/threonine kinase activity (active unit: p-T288-AURKA (aurka)) (EC 2.7.11.-)
Where:
  p-T288-AURKA:TPX2 = complex of p-T288-AURKA (aurka), TPX2
  p-T288-AURKA (aurka): with O-phospho-L-threonine at 288
References, PMID: 14702041, 19121998
Follows, from another pathway: TP53 forms homotetramers

Members (78): A0A0N4SUD2, A0A0R4IE41, A0A0R4INQ1, A0A0R4IT14, A0A8M9PSF9, E7FBZ0, E7FFQ2, atm, atrip, aurka, aurkb, brip1, ccna1, ccna2, cdk2, cdk5, cdk5r1b, csnk2a2b, csnk2b, dyrk2, hipk2, kat5a, mapk11, mapk14a, mapk14b, mapkapk5, mdm2, mdm4, mre11a, nbn, noc2l, pin1, plk3, prkaa1, prkaa2, prkab1a, prkag1, prkag2b, prkag3b, rad1, rad17, rad50, rad9a, rad9b, rbbp8, rfc3, rfc4, rfc5, rhno1, rmi1, rmi2, rpa1, rpa2, rpa3, rps27a, ssrp1a, supt16h, taf10, taf11, taf12, taf13, taf15, taf2, taf3, taf5, taf6, taf7, taf8, taf9, tbp, top3a, topbp1, tp53, tp53inp1, tp53rk, tpx2, uba52, ubc

Name of the pathway: Regulation of TP53 Activity through Phosphorylation
Reactome R-DRE-6804756; GO: regulation of signal transduction by p53 class mediator (GO:1901796)

Parent pathway: Regulation of TP53 Activity

References, PMID: 9925639, 15866171, 12064478, 11546806, 22611192, 15053879, 10673501, 10673500, 9733514, 10570149, 21317932, 10435622, 9733515, 12393879, 20959462, 10710310, 11740489, 12851404, 11447225, 17349958, 9843217, 14702041, 10884347, 11239457, 12914926, 17591690, 11551930, 11780126, 19965871, 18490454